Organism: Sphingorhabdus rigui. Proteins placed by automatic annotation (unreviewed entries).

Sub-pathway: (R)-lactate from methylglyoxal
Step 2 of 2: hydroxyacylglutathione hydrolase (EC 3.1.2.6). Genes: gloB (GGR91_000159, A0A840AY34)
  an S-(2-hydroxyacyl)glutathione + H2O = a 2-hydroxy carboxylate + glutathione + H(+) [RHEA:21864]

Pathway: methylglyoxal degradation (secondary metabolite metabolism) in Sphingorhabdus rigui.
